# Oxidative phosphorylation - Paucimonas lemoignei
KEGG pathway plg00190
Organism: Paucimonas lemoignei (Prokaryotes > Bacteria > Betaproteobacteria > Paucimonas)
The steps and any description are KEGG's general ones. This genome's genes are matched to them by orthology.
Class: Metabolism > Energy metabolism

Reactions
  Succinate + Quinone => Fumarate + Hydroquinone. Quinone + Succinate <=> Hydroquinone + Fumarate (R02164, EC 1.3.5.1). Catalysed by succinate dehydrogenase flavoprotein subunit: sdhA (NCTC10937_03293); succinate dehydrogenase iron-sulfur subunit: sdhB (NCTC10937_03292); succinate dehydrogenase cytochrome b subunit: sdhC (NCTC10937_03295); succinate dehydrogenase membrane anchor subunit: sdhD (NCTC10937_03294).
  Ubiquinone + NADH + H+ => Ubiquinol + NAD+. Ubiquinone + NADH + H+ + 4 H+ <=> Ubiquinol + NAD+ + 4 H+ (R11945, EC 7.1.1.2). Catalysed by NADH-quinone oxidoreductase subunit A: ndhC (NCTC10937_03533); NADH-quinone oxidoreductase subunit B: nuoB (NCTC10937_03534); NADH-quinone oxidoreductase subunit E: nuoE (NCTC10937_03536); NADH-quinone oxidoreductase subunit F: nuoF (NCTC10937_03537); NADH-quinone oxidoreductase subunit G: nuoG (NCTC10937_03538); NADH-quinone oxidoreductase subunit H: nuoH (NCTC10937_03539); NADH-quinone oxidoreductase subunit I: nuoI (NCTC10937_03540); NADH-quinone oxidoreductase subunit J: nuoJ (NCTC10937_03541); NADH-quinone oxidoreductase subunit K: nuoK (NCTC10937_03542); NADH-quinone oxidoreductase subunit L: nuoL (NCTC10937_03543); NADH-quinone oxidoreductase subunit M: nuoM (NCTC10937_03544); NADH-quinone oxidoreductase subunit N: nuoN (NCTC10937_03545); NADH-quinone oxidoreductase subunit C/D: nuoD (NCTC10937_03535).

Other genes on the map
  NCTC10937_03714: cytochrome-c oxidase subunit I [K00404; EC 7.1.1.9]
  NCTC10937_03718: cytochrome-c oxidase subunit I [K00404; EC 7.1.1.9]
  ccoP1 (NCTC10937_03717): cytochrome c oxidase cbb3-type subunit III [K00406]
  ccoP2 (NCTC10937_03721): cytochrome c oxidase cbb3-type subunit III [K00406]
  petA (NCTC10937_01055): ubiquinol-cytochrome C reductase, iron-sulfur subunit [K00411; EC 7.1.1.8]
  petB (NCTC10937_01056): cytochrome b [K00412]
  appC (NCTC10937_00910): cytochrome bd ubiquinol oxidase, subunit I [K00425; EC 7.1.1.7]
  appB (NCTC10937_00911): cytochrome bd ubiquinol oxidase subunit II [K00426; EC 7.1.1.7]
  ppk (NCTC10937_05115): polyphosphate kinase [K00937; EC 2.7.4.1]
  ppa_1 (NCTC10937_00153): inorganic pyrophosphatase [K01507; EC 3.6.1.1]
  ppa_2 (NCTC10937_04808): inorganic pyrophosphatase [K01507; EC 3.6.1.1]
  atpB (NCTC10937_05276): F-type H+-transporting ATPase subunit a [K02108]
  atpF (NCTC10937_05274): F-type H+-transporting ATPase subunit b [K02109]
  atpE (NCTC10937_05275): F-type H+-transporting ATPase subunit c [K02110]
  atpA (NCTC10937_05272): F0F1 ATP synthase subunit alpha [K02111; EC 7.1.2.2, 7.2.2.1]
  atpD (NCTC10937_05270): F0F1 ATP synthase subunit beta [K02112; EC 7.1.2.2, 7.2.2.1]
  atpH (NCTC10937_05273): F-type H+-transporting ATPase subunit delta [K02113]
  atpC (NCTC10937_05269): F-type H+-transporting ATPase subunit epsilon [K02114]
  atpG (NCTC10937_05271): F-type H+-transporting ATPase subunit gamma [K02115]
  cyoE_1 (NCTC10937_00078): protoheme IX farnesyltransferase [K02257; EC 2.5.1.141]
  cyoE_2 (NCTC10937_01200): protoheme IX farnesyltransferase [K02257; EC 2.5.1.141]
  ctaG (NCTC10937_00072): cytochrome C oxidase assembly protein [K02258]
  NCTC10937_00077: cytochrome oxidase assembly [K02259; EC 1.17.99.9]
  coxA (NCTC10937_00070): cytochrome c oxidase subunit I [K02274; EC 7.1.1.9]
  ctaC (NCTC10937_00069): putative cytochrome c oxidase subunit 2 [K02275; EC 7.1.1.9]
  ctaE (NCTC10937_00073): cytochrome c oxidase subunit III [K02276; EC 7.1.1.9]
  cyoA (NCTC10937_01196): cytochrome o ubiquinol oxidase subunit II [K02297; EC 7.1.1.3]
  cyoB (NCTC10937_01197): cytochrome-c oxidase [K02298; EC 7.1.1.3]
  cyoC (NCTC10937_01198): cytochrome o ubiquinol oxidase subunit III [K02299]
  cyoD (NCTC10937_01199): cytochrome o ubiquinol oxidase subunit IV [K02300]
  ndh (NCTC10937_00972): FAD-dependent pyridine nucleotide-disulfide oxidoreductase [K03885; EC 1.6.5.9]
  NCTC10937_02400: polyphosphate kinase/regulator [K22468; EC 2.7.4.34]

Modules complete in this genome
  Cytochrome c oxidase, cbb3-type (M00156)
  NADH:quinone oxidoreductase, prokaryotes (M00144)
  Succinate dehydrogenase, prokaryotes (M00149)
  Cytochrome bc1 complex respiratory unit (M00151)
  Cytochrome c oxidase, prokaryotes (M00155)
  Cytochrome o ubiquinol oxidase (M00417)
  F-type ATPase, prokaryotes and chloroplasts (M00157)
